Folate biosynthesis - Thiomonas intermedia
KEGG pathway tin00790
Organism: Thiomonas intermedia (Prokaryotes > Bacteria > Betaproteobacteria > Thiomonas)
Projected from a reference pathway through KEGG orthologs, so not all of it need apply to this organism.
Class: Metabolism > Metabolism of cofactors and vitamins

Tetrahydrofolate biosynthesis, GTP => THF (module M00126, complete in this genome)
1) GTP => Formamidopyrimidine nucleoside triphosphate. GTP + H2O <=> Formamidopyrimidine nucleoside triphosphate (R00428, EC 3.5.4.16). Catalysed by GTP cyclohydrolase IB: Tint_1611, Tint_2502.
2) Formamidopyrimidine nucleoside triphosphate => 2,5-Diaminopyrimidine nucleoside triphosphate. Formamidopyrimidine nucleoside triphosphate + H2O <=> 2,5-Diaminopyrimidine nucleoside triphosphate + Formate (R05046, EC 3.5.4.16). Catalysed by GTP cyclohydrolase IB: Tint_1611, Tint_2502.
3) 2,5-Diaminopyrimidine nucleoside triphosphate <=> 2,5-Diamino-6-(5'-triphosphoryl-3',4'-trihydroxy-2'-oxopentyl)-amino-4-oxopyrimidine (R05048, EC 3.5.4.16). Catalysed by GTP cyclohydrolase IB: Tint_1611, Tint_2502.
4) 2,5-Diamino-6-(5'-triphosphoryl-3',4'-trihydroxy-2'-oxopentyl)-amino-4-oxopyrimidine => 7,8-Dihydroneopterin 3'-triphosphate. 7,8-Dihydroneopterin 3'-triphosphate + H2O <=> 2,5-Diamino-6-(5'-triphosphoryl-3',4'-trihydroxy-2'-oxopentyl)-amino-4-oxopyrimidine (R04639, EC 3.5.4.16). Catalysed by GTP cyclohydrolase IB: Tint_1611, Tint_2502.
5) 7,8-Dihydroneopterin 3'-triphosphate => Dihydroneopterin phosphate. 7,8-Dihydroneopterin 3'-triphosphate + H2O <=> Dihydroneopterin phosphate + Diphosphate (R04638, EC 3.6.1.67). Catalysed by dihydroneopterin triphosphate diphosphatase: Tint_2827.
6) Dihydroneopterin phosphate => 7,8-Dihydroneopterin. Reaction R04621. No gene is listed for this step.
Alternative to steps 5-6: 7,8-Dihydroneopterin 3'-triphosphate => 7,8-Dihydroneopterin. 7,8-Dihydroneopterin 3'-triphosphate + 3 H2O <=> 7,8-Dihydroneopterin + 3 Orthophosphate (R04620, EC 3.1.3.1). Catalysed by alkaline phosphatase D: Tint_0968.
7) 7,8-Dihydroneopterin => 6-(Hydroxymethyl)-7,8-dihydropterin. 7,8-Dihydroneopterin <=> Glycolaldehyde + 6-(Hydroxymethyl)-7,8-dihydropterin (R03504, EC 4.1.2.25). Catalysed by 7,8-dihydroneopterin aldolase/epimerase/oxygenase: Tint_2848.
8) 6-(Hydroxymethyl)-7,8-dihydropterin => 6-Hydroxymethyl-7,8-dihydropterin diphosphate. ATP + 6-(Hydroxymethyl)-7,8-dihydropterin <=> AMP + 6-Hydroxymethyl-7,8-dihydropterin diphosphate (R03503, EC 2.7.6.3). Catalysed by 2-amino-4-hydroxy-6-hydroxymethyldihydropteridine diphosphokinase: Tint_1026.
9) From the product of step 7: 6-(Hydroxymethyl)-7,8-dihydropterin => Dihydropteroate. 6-(Hydroxymethyl)-7,8-dihydropterin + 4-Aminobenzoate <=> Dihydropteroate + H2O (R03066, EC 2.5.1.15). Catalysed by dihydropteroate synthase: Tint_1724.
10) From the product of step 8: 6-Hydroxymethyl-7,8-dihydropterin diphosphate => Dihydropteroate. 6-Hydroxymethyl-7,8-dihydropterin diphosphate + 4-Aminobenzoate <=> Diphosphate + Dihydropteroate (R03067, EC 2.5.1.15). Catalysed by dihydropteroate synthase: Tint_1724.
11) Dihydropteroate => Dihydrofolate. ATP + Dihydropteroate + L-Glutamate <=> ADP + Orthophosphate + Dihydrofolate (R02237, EC 6.3.2.12, 6.3.2.17). Catalysed by dihydrofolate synthase / folylpolyglutamate synthase: Tint_2321.
12) Dihydrofolate <=> Tetrahydrofolate. Tetrahydrofolate + NAD+ <=> Dihydrofolate + NADH + H+ (R00936, EC 1.5.1.3). Catalysed by dihydrofolate reductase: Tint_1386. Alternatively: Tetrahydrofolate + NADP+ <=> Dihydrofolate + NADPH + H+ (R00939, EC 1.5.1.3). Catalysed by dihydrofolate reductase: Tint_1386.

Molybdenum cofactor biosynthesis, GTP => molybdenum cofactor (module M00880, complete in this genome)
1) GTP => (8S)-3',8-Cyclo-7,8-dihydroguanosine 5'-triphosphate. GTP + S-Adenosyl-L-methionine + Reduced acceptor <=> (8S)-3',8-Cyclo-7,8-dihydroguanosine 5'-triphosphate + 5'-Deoxyadenosine + L-Methionine + Acceptor (R09394, EC 4.1.99.22). Catalysed by GTP 3',8-cyclase: Tint_1666.
2) (8S)-3',8-Cyclo-7,8-dihydroguanosine 5'-triphosphate => Precursor Z. (8S)-3',8-Cyclo-7,8-dihydroguanosine 5'-triphosphate + H2O <=> Precursor Z + Diphosphate (R11372, EC 4.6.1.17). Catalysed by cyclic pyranopterin monophosphate synthase: Tint_2689.
3) Precursor Z => Molybdopterin. Precursor Z + 2 Thiocarboxy-[sulfur-carrier protein] <=> Molybdopterin + 2 Sulfur-carrier protein (R09395, EC 2.8.1.12). Catalysed by molybdopterin synthase catalytic subunit: Tint_2107.
4) Molybdopterin => Adenylated molybdopterin. ATP + Molybdopterin <=> Diphosphate + Adenylated molybdopterin (R09726, EC 2.7.7.75). Catalysed by molybdopterin adenylyltransferase: Tint_2166.
5) Adenylated molybdopterin => Molybdoenzyme molybdenum cofactor. Adenylated molybdopterin + Molybdate <=> Molybdoenzyme molybdenum cofactor + AMP + H2O (R09735, EC 2.10.1.1). Catalysed by molybdopterin molybdotransferase: Tint_0925, Tint_2109.

Further reactions
GTP => 2,5-Diamino-6-(5-phospho-D-ribosylamino)pyrimidin-4(3H)-one. GTP + 4 H2O <=> Formate + 2,5-Diamino-6-(5-phospho-D-ribosylamino)pyrimidin-4(3H)-one + 2 Orthophosphate (R00425, EC 3.5.4.25). Catalysed by 3,4-dihydroxy 2-butanone 4-phosphate synthase / GTP cyclohydrolase II: Tint_2428.
7-Cyano-7-carbaguanine => 7-Aminomethyl-7-carbaguanine. 7-Aminomethyl-7-carbaguanine + 2 NADP+ <=> 7-Cyano-7-carbaguanine + 2 NADPH + 2 H+ (R07605, EC 1.7.1.13). Catalysed by 7-cyano-7-deazaguanine reductase: Tint_1852.
7,8-Dihydroneopterin => 7,8-Dihydroxanthopterin. 7,8-Dihydroneopterin + Oxygen <=> 7,8-Dihydroxanthopterin + Formate + Glycolaldehyde (R11037, EC 1.13.11.81). Catalysed by 7,8-dihydroneopterin aldolase/epimerase/oxygenase: Tint_2848.
7,8-Dihydroneopterin <=> 7,8-Dihydromonapterin (R11073, EC 5.1.99.8). Catalysed by 7,8-dihydroneopterin aldolase/epimerase/oxygenase: Tint_2848.
Dihydrofolate <=> Folate. Dihydrofolate + NAD+ <=> Folate + NADH + H+ (R02235, EC 1.5.1.3). Catalysed by dihydrofolate reductase: Tint_1386.
Folate => Tetrahydrofolate. Tetrahydrofolate + 2 NAD+ <=> Folate + 2 NADH + 2 H+ (R00937, EC 1.5.1.3). Catalysed by dihydrofolate reductase: Tint_1386.
Tetrahydrofolate <=> THF-L-glutamate. ATP + Tetrahydrofolate + L-Glutamate <=> ADP + Orthophosphate + THF-L-glutamate (R00942, EC 6.3.2.17). Catalysed by dihydrofolate synthase / folylpolyglutamate synthase: Tint_2321.
Folate => Tetrahydrofolate. Tetrahydrofolate + 2 NADP+ <=> Folate + 2 NADPH + 2 H+ (R00940, EC 1.5.1.3). Catalysed by dihydrofolate reductase: Tint_1386.
Dihydrofolate <=> Folate. Dihydrofolate + NADP+ <=> Folate + NADPH + H+ (R02236, EC 1.5.1.3). Catalysed by dihydrofolate reductase: Tint_1386.
Tetrahydrobiopterin => 4a-Hydroxytetrahydrobiopterin. L-Phenylalanine + Tetrahydrobiopterin + Oxygen <=> L-Tyrosine + 4a-Hydroxytetrahydrobiopterin (R07211, EC 1.14.16.1). Catalysed by phenylalanine-4-hydroxylase: Tint_1003.
4a-Hydroxytetrahydrobiopterin => Dihydrobiopterin. 4a-Hydroxytetrahydrobiopterin <=> Dihydrobiopterin + H2O (R04734, EC 4.2.1.96). Catalysed by 4a-hydroxytetrahydrobiopterin dehydratase: Tint_0125, Tint_0937.
7,8-Dihydrobiopterin => Tetrahydrobiopterin. Tetrahydrobiopterin + NADP+ <=> 7,8-Dihydrobiopterin + NADPH + H+ (R11765, EC 1.5.1.3). Catalysed by dihydrofolate reductase: Tint_1386.
Molybdoenzyme molybdenum cofactor => Guanylyl molybdenum cofactor. Molybdoenzyme molybdenum cofactor + GTP <=> Guanylyl molybdenum cofactor + Diphosphate (R11581, EC 2.7.7.77). Catalysed by molybdenum cofactor guanylyltransferase: Tint_0926.
Chorismate => 4-Amino-4-deoxychorismate. Chorismate + L-Glutamine <=> 4-Amino-4-deoxychorismate + L-Glutamate (R01716, EC 2.6.1.85). Catalysed by para-aminobenzoate synthetase / 4-amino-4-deoxychorismate lyase: Tint_0908.
4-Amino-4-deoxychorismate => 4-Aminobenzoate. 4-Amino-4-deoxychorismate <=> 4-Aminobenzoate + Pyruvate (R05553, EC 4.1.3.38). Catalysed by para-aminobenzoate synthetase / 4-amino-4-deoxychorismate lyase: Tint_0908.
THF-polyglutamate <=> THF-polyglutamate. ATP + THF-polyglutamate(n) + L-Glutamate <=> ADP + Orthophosphate + THF-polyglutamate(n+1) (R04241, EC 6.3.2.17). Catalysed by dihydrofolate synthase / folylpolyglutamate synthase: Tint_2321.

Modules complete in this genome
Tetrahydrofolate biosynthesis, GTP => THF (M00126)
Molybdenum cofactor biosynthesis, GTP => molybdenum cofactor (M00880)
